IMP biosynthesis via salvage pathway in Brevibacillus panacihumi W25

Class: Purine metabolism. Proteins placed by automatic annotation (unreviewed entries).

Sub-pathway: IMP from hypoxanthine
Step 1 of 1: hypoxanthine phosphoribosyltransferase (EC 2.4.2.8). Genes: T458_25500 (V6M017)
  GMP + diphosphate = guanine + 5-phospho-alpha-D-ribose 1-diphosphate [RHEA:25424]
  IMP + diphosphate = hypoxanthine + 5-phospho-alpha-D-ribose 1-diphosphate [RHEA:17973]
